Organism: Mus musculus (translated from human by orthology)

Regulation collected from pathway and interaction resources:
- Shh (Sonic hedgehog protein) inhibits [this gene product] [SIGNOR; PMID 14556242, 15618519, 17419683, 9811851]
- Plg (Plasminogen) acts on [this gene product] [HINT, HPRD, HPRD-phos; PMID 146197, 6582496]
- Signalling regulators without a cited paper, each activates [this gene product]: Arnt, Clcn4, Hif1a, Ins1, Ins2 [Wang]
- Hif1a (Hypoxia-inducible factor 1-alpha) induces transcription of [this gene product] [DoRothEA-A, ExTRI, HTRIdb, NTNU.Curated, PAZAR, TFe, DoRothEA confidence A; PMID 10777486, 19828020]
- Ar (Androgen receptor) regulates transcription of [this gene product] [HTRIdb; PMID 20610535]
- Arnt (Aryl hydrocarbon receptor nuclear translocator) regulates transcription of [this gene product] [PAZAR; PMID 10777486]
- Cebpz induces transcription of [this gene product] [NTNU.Curated; PMID 10933728]
- Esr1 (Estrogen receptor) regulates transcription of [this gene product] [HTRIdb; PMID 18414489]
- Foxo1 (Forkhead box protein O1) induces transcription of [this gene product] [ExTRI, NTNU.Curated; PMID 21185807]
- Jun (Transcription factor Jun) induces transcription of [this gene product] [ExTRI, NTNU.Curated; PMID 14996741]
- Transcription factors without a cited paper, each induces transcription of [this gene product]: Egr1, Sp1 [TFactS]
- Binding partners, no direction known: Mpo [HINT, HPRD; PMID 23843990, 9097926]

Target: Cp
Identifier: Q61147
Protein name: Ceruloplasmin